Organism: Marinobacter persicus. Proteins placed by automatic annotation (unreviewed entries).

Sub-pathway: (S)-dihydroorotate from bicarbonate
Step 1 of 3: carbamoyl-phosphate synthase (glutamine-hydrolyzing) (EC 6.3.5.5); glutaminase (EC 3.5.1.2). Genes: carA (SAMN05216429_102254, A0A1I3R428)
  hydrogencarbonate + L-glutamine + 2 ATP + H2O = carbamoyl phosphate + L-glutamate + 2 ADP + phosphate + 2 H(+) [RHEA:18633]
  L-glutamine + H2O = L-glutamate + NH4(+) [RHEA:15889]
Step 1 of 3: carbamoyl-phosphate synthase (glutamine-hydrolyzing) (EC 6.3.5.5); carbamoyl-phosphate synthase (ammonia) (EC 6.3.4.16). Genes: carB (SAMN05216429_102255, A0A1I3R413)
  hydrogencarbonate + L-glutamine + 2 ATP + H2O = carbamoyl phosphate + L-glutamate + 2 ADP + phosphate + 2 H(+) [RHEA:18633]
  hydrogencarbonate + NH4(+) + 2 ATP = carbamoyl phosphate + 2 ADP + phosphate + 2 H(+) [RHEA:18029]
Step 2 of 3: aspartate carbamoyltransferase (EC 2.1.3.2). Genes: pyrB (SAMN05216429_112108, A0A1I3XS28)
  carbamoyl phosphate + L-aspartate = N-carbamoyl-L-aspartate + phosphate + H(+) [RHEA:20013]
Step 3 of 3: dihydroorotase (EC 3.5.2.3). Genes: pyrC (SAMN05216429_10124, A0A1I3NY98)
  (S)-dihydroorotate + H2O = N-carbamoyl-L-aspartate + H(+) [RHEA:24296]

Sub-pathway: orotate from (S)-dihydroorotate (quinone route)
Step 1 of 1: dihydroorotate dehydrogenase (quinone) (EC 1.3.5.2). Genes: pyrD (SAMN05216429_11042, A0A1I3WMF8)
  (S)-dihydroorotate + a quinone = orotate + a quinol [RHEA:30187]

Sub-pathway: UMP from orotate
Step 1 of 2: orotate phosphoribosyltransferase (EC 2.4.2.10). Genes: pyrE (SAMN05216429_104232, A0A1I3TA78)
  orotidine 5'-phosphate + diphosphate = orotate + 5-phospho-alpha-D-ribose 1-diphosphate [RHEA:10380]
Step 2 of 2: orotidine-5'-phosphate decarboxylase (EC 4.1.1.23). Genes: pyrF (SAMN05216429_11035, A0A1I3WMI7)
  orotidine 5'-phosphate + H(+) = UMP + CO2 [RHEA:11596]

Pathway: UMP biosynthesis via de novo pathway (pyrimidine metabolism) in Marinobacter persicus.
